D-xylose degradation in Stachybotrys chartarum IBT 7711

Class: Carbohydrate metabolism. Proteins placed by automatic annotation (unreviewed entries).

Other members. Genes: S7711_08147 (A0A084AIE8)
